NAD Metabolism in Sedimenticola thiotaurini SIP G1
Subsystem of EMBL GEMs Sedimenticola thiotaurini SIP G1, a genome-scale metabolic model of Sedimenticola thiotaurini SIP G1. It holds 5 reactions and 3 genes.
The model file names no subsystems; reactions are grouped by the subsystem or pathway that their identifiers have in BiGG, VMH, KEGG or MetaCyc, so a group may be only a fragment of its pathway.

reaction | equation | compartment | EC | gene rule | PMID
Nicotinate-mononucleotide adenylyltransferase | ATP + Deamino-NAD+ + L-Glutamine + H2O → AMP + L-Glutamate + H+ + NAD+ + Diphosphate | cytosol | 6.3.5.1 | WP_082117099.1 | -
Nicotinamide ribonucleotide phosphohydrolase | H2O + NMN → Phosphate + N Ribosylnicotinamide C11H15N2O5 | cytosol | 3.1.3.5 | WP_046859453.1 or WP_046861389.1 | -
Purine nucleoside phosphorylase | Phosphate + N Ribosylnicotinamide C11H15N2O5 ⇌ H+ + Nicotinamide + Alpha-D-Ribose 1-phosphate | cytosol | 2.4.2.1 | - | -
Nucleotide phosphatase | H+ + Nicotinate + Alpha-D-Ribose 1-phosphate → Phosphate + Nicotinate D-ribonucleoside | cytosol | 2.4.2.1 | - | -
Nicotinate D-ribonucleotide synthase (ATP) | ATP + Nicotinate D-ribonucleoside → ADP + H+ + Nicotinate D-ribonucleotide | cytosol | 2.7.1.173 | WP_046859453.1 or WP_046861389.1 | -